Protoporphyrin-IX biosynthesis in Pedobacter lusitanus

Class: Porphyrin-containing compound metabolism. Proteins placed by automatic annotation (unreviewed entries).

Sub-pathway: 5-aminolevulinate from L-glutamyl-tRNA(Glu)
Step 1 of 2: glutamyl-tRNA reductase (EC 1.2.1.70). Genes: hemA (TH53_24430, A0A0D0GBZ7)
  (S)-4-amino-5-oxopentanoate + tRNA(Glu) + NADP(+) = L-glutamyl-tRNA(Glu) + NADPH + H(+) [RHEA:12344]
Step 2 of 2: glutamate-1-semialdehyde 2,1-aminomutase (EC 5.4.3.8). Genes: hemL (TH53_24445, A0A0D0GC01)
  (S)-4-amino-5-oxopentanoate = 5-aminolevulinate [RHEA:14265]

Sub-pathway: coproporphyrinogen-III from 5-aminolevulinate
Step 1 of 4: porphobilinogen synthase (EC 4.2.1.24). Genes: TH53_24440 (A0A0D0FQS6)
  2 5-aminolevulinate = porphobilinogen + 2 H2O + H(+) [RHEA:24064]
Step 4 of 4: uroporphyrinogen decarboxylase (EC 4.1.1.37). Genes: hemE (TH53_26215, A0A0D0GB35)
  uroporphyrinogen III + 4 H(+) = coproporphyrinogen III + 4 CO2 [RHEA:19865]

Sub-pathway: protoporphyrinogen-IX from coproporphyrinogen-III (AdoMet route)
Step 1 of 1: coproporphyrinogen dehydrogenase (EC 1.3.98.3). Genes: TH53_15660 (A0A0D0GJT3)
  coproporphyrinogen III + 2 S-adenosyl-L-methionine = protoporphyrinogen IX + 2 5'-deoxyadenosine + 2 L-methionine + 2 CO2 [RHEA:15425]

Sub-pathway: protoporphyrin-IX from protoporphyrinogen-IX
Step 1 of 1. Genes: TH53_26220 (A0A0D0EYN3)
  protoporphyrinogen IX + 3 A = protoporphyrin IX + 3 AH2 [RHEA:62000]
